Organism: Planotetraspora kaengkrachanensis. Proteins placed by automatic annotation (unreviewed entries).

Sub-pathway: 5-phospho-alpha-D-ribose 1-diphosphate from D-ribose 5-phosphate (route I)
Step 1 of 1: ribose-phosphate diphosphokinase (EC 2.7.6.1). Genes: prs (Pka01_30110, A0A8J3M5M0)
  D-ribose 5-phosphate + ATP = 5-phospho-alpha-D-ribose 1-diphosphate + AMP + H(+) [RHEA:15609]

Pathway: 5-phospho-alpha-D-ribose 1-diphosphate biosynthesis (metabolic intermediate biosynthesis) in Planotetraspora kaengkrachanensis.
